Citric Acid Cycle in Herbaspirillum hiltneri N3
Subsystem of EMBL GEMs Herbaspirillum hiltneri N3, a genome-scale metabolic model of Herbaspirillum hiltneri N3. It holds 11 reactions and 16 genes.
The model file names no subsystems; reactions are grouped by the subsystem or pathway that their identifiers have in BiGG, VMH, KEGG or MetaCyc, so a group may be only a fragment of its pathway.

1. Oxoglutarate dehydrogenase (dihydrolipoamide S-succinyltransferase), EC 2.3.1.61
   CoA + S Succinyldihydrolipoamide → Succinyl-CoA + Dihydrolipoamide  (cytosol)
   Genes: WP_053197371.1

2. Succinyl-CoA synthetase (ADP-forming), EC 6.2.1.5
   ATP + CoA + Succinate ⇌ ADP + Phosphate + Succinyl-CoA  (cytosol)
   Genes: WP_050477404.1 and WP_053195940.1

3. Fumarase, EC 4.2.1.2
   Fumarate + H2O ⇌ L-Malate  (cytosol)
   Genes: WP_053197039.1 or WP_053199399.1

4. Malate dehydrogenase, EC 1.1.1.37
   L-Malate + NAD+ ⇌ H+ + NADH + Oxaloacetate  (cytosol)
   Genes: WP_053196535.1 or WP_053197355.1

5. Citrate synthase, EC 2.3.3.3
   Acetyl-CoA + H2O + Oxaloacetate → Citrate + CoA + H+  (cytosol)
   Genes: WP_053197367.1 or WP_053198593.1

6. Aconitase, EC 4.2.1.3
   Citrate ⇌ Isocitrate  (cytosol)
   Genes: WP_053197349.1

7. Aconitase (half-reaction B, Isocitrate hydro-lyase), EC 4.2.1.3
   Cis-Aconitate + H2O ⇌ Isocitrate  (cytosol)
   Genes: WP_053197349.1

8. Isocitrate dehydrogenase (NADP), EC 1.1.1.42
   Isocitrate + NADP+ ⇌ 2-Oxoglutarate + CO2 + NADPH  (cytosol)
   Genes: WP_053199944.1 or WP_053200966.1

9. 2-Oxogluterate dehydrogenase, EC 2.3.1.61
   2-Oxoglutarate + CoA + NAD+ → CO2 + NADH + Succinyl-CoA  (cytosol)
   Genes: (WP_053196513.1 and WP_053197369.1 and WP_053197371.1) or (WP_053197369.1 and WP_053197371.1 and WP_053197373.1)

10. Aconitase (half-reaction A, Citrate hydro-lyase), EC 4.2.1.3
   Citrate ⇌ Cis-Aconitate + H2O  (cytosol)
   Genes: WP_053197349.1

11. Citrate lyase, EC 4.1.3.6
   Citrate → Acetate + Oxaloacetate  (cytosol)
   Genes: WP_053199024.1

Genes: WP_053197349.1, WP_053197371.1, WP_053196513.1, WP_053197369.1, WP_053197373.1, WP_053199024.1, WP_053197367.1, WP_053198593.1, WP_053197039.1, WP_053199399.1, WP_053199944.1, WP_053200966.1, WP_053196535.1, WP_053197355.1, WP_050477404.1, WP_053195940.1